Peptidoglycan biosynthesis in Bacillus gobiensis

Class: Cell wall biogenesis. Proteins placed by automatic annotation (unreviewed entries).

Member: D-alanine--D-alanine ligase (EC 6.3.2.4). Genes: ddl (AM592_21480, A0A0M4FKD5)
  2 D-alanine + ATP = D-alanyl-D-alanine + ADP + phosphate + H(+) [RHEA:11224]
Member: UDP-N-acetylmuramate dehydrogenase (EC 1.3.1.98). Genes: murB (AM592_04720, A0A0M4FSI8)
  UDP-N-acetyl-alpha-D-muramate + NADP(+) = UDP-N-acetyl-3-O-(1-carboxyvinyl)-alpha-D-glucosamine + NADPH + H(+) [RHEA:12248]
Member: glutamate racemase (EC 5.1.1.3). Genes: murI (AM592_21280, A0A0M3RAT6), murI (AM592_10265, A0A0M4FUB7)
  L-glutamate = D-glutamate [RHEA:12813]
Member: UDP-N-acetylmuramoyl-L-alanine--D-glutamate ligase (EC 6.3.2.9). Genes: murD (AM592_04705, A0A0M4G7G2)
  UDP-N-acetyl-alpha-D-muramoyl-L-alanine + D-glutamate + ATP = UDP-N-acetyl-alpha-D-muramoyl-L-alanyl-D-glutamate + ADP + phosphate + H(+) [RHEA:16429]
Member: UDP-N-acetylglucosamine 1-carboxyvinyltransferase (EC 2.5.1.7). Genes: murA (AM592_15065, A0A0M3RA89), murA (AM592_14885, A0A0M4FSY5)
  phosphoenolpyruvate + UDP-N-acetyl-alpha-D-glucosamine = UDP-N-acetyl-3-O-(1-carboxyvinyl)-alpha-D-glucosamine + phosphate [RHEA:18681]
Member: UDP-N-acetylmuramate--L-alanine ligase (EC 6.3.2.8). Genes: murC (AM592_10845, A0A0M4G9H5)
  UDP-N-acetyl-alpha-D-muramate + L-alanine + ATP = UDP-N-acetyl-alpha-D-muramoyl-L-alanine + ADP + phosphate + H(+) [RHEA:23372]
Member: UDP-N-acetylmuramoyl-L-alanyl-D-glutamate--2,6-diaminopimelate ligase (EC 6.3.2.13). Genes: murE (AM592_04695, A0A0M4FVY9)
  UDP-N-acetyl-alpha-D-muramoyl-L-alanyl-D-glutamate + meso-2,6-diaminopimelate + ATP = UDP-N-acetyl-alpha-D-muramoyl-L-alanyl-gamma-D-glutamyl-meso-2,6-diaminopimelate + ADP + phosphate + H(+) [RHEA:23676]
Member: UDP-N-acetylmuramoyl-tripeptide--D-alanyl-D-alanine ligase (EC 6.3.2.10). Genes: murF (AM592_21485, A0A0M4G0V8)
  D-alanyl-D-alanine + UDP-N-acetyl-alpha-D-muramoyl-L-alanyl-gamma-D-glutamyl-meso-2,6-diaminopimelate + ATP = UDP-N-acetyl-alpha-D-muramoyl-L-alanyl-gamma-D-glutamyl-meso-2,6-diaminopimeloyl-D-alanyl-D-alanine + ADP + phosphate + H(+) [RHEA:28374]
Member: phospho-N-acetylmuramoyl-pentapeptide-transferase (EC 2.7.8.13). Genes: mraY (AM592_04700, A0A0M5JL83)
  UDP-N-acetyl-alpha-D-muramoyl-L-alanyl-gamma-D-glutamyl-meso-2,6-diaminopimeloyl-D-alanyl-D-alanine + di-trans,octa-cis-undecaprenyl phosphate = di-trans,octa-cis-undecaprenyl diphospho-N-acetyl-alpha-D-muramoyl-L-alanyl-D-glutamyl-meso-2,6-diaminopimeloyl-D-alanyl-D-alanine + UMP [RHEA:28386]
Member: undecaprenyldiphospho-muramoylpentapeptide beta-N-acetylglucosaminyltransferase (EC 2.4.1.227). Genes: murG (AM592_04715, A0A0M4FIA8)
  di-trans,octa-cis-undecaprenyl diphospho-N-acetyl-alpha-D-muramoyl-L-alanyl-D-glutamyl-meso-2,6-diaminopimeloyl-D-alanyl-D-alanine + UDP-N-acetyl-alpha-D-glucosamine = di-trans,octa-cis-undecaprenyl diphospho-[N-acetyl-alpha-D-glucosaminyl-(1->4)]-N-acetyl-alpha-D-muramoyl-L-alanyl-D-glutamyl-meso-2,6-diaminopimeloyl-D-alanyl-D-alanine + UDP + H(+) [RHEA:31227]
Other members. Genes: AM592_04035 (A0A0M3R957), AM592_04220 (A0A0M3R963), AM592_04690 (A0A0M3R978), AM592_08480 (A0A0M3R9L5), AM592_17845 (A0A0M3RAH8), AM592_09365 (A0A0M4FGS2), AM592_04685 (A0A0M4FNE9), murE (AM592_10465, A0A0M4FUE2), AM592_04255 (A0A0M4FUU7), AM592_07495 (A0A0M5J9U5), amj (AM592_21295, A0A0M5JAW9), AM592_07620 (A0A0M5JBK2)
